C5-Branched dibasic acid metabolism - Synechococcus sp. CB0101
KEGG pathway sync00660
Organism: Synechococcus sp. CB0101 (Prokaryotes > Bacteria > Cyanobacteriota > Synechococcus)
Genes are placed on KEGG's reference pathway by orthology. The organism may not use every step.
Class: Metabolism > Carbohydrate metabolism

Isoleucine biosynthesis, pyruvate => 2-oxobutanoate (module M00535, partly present)
1. Pyruvate => (R)-2-Methylmalate. Reaction R07399. No gene is listed for this step.
2. (R)-2-Methylmalate <=> 2-Methylmaleate. (R)-2-Methylmalate <=> 2-Methylmaleate + H2O (R03896, EC 4.2.1.35). Catalysed by 3-isopropylmalate/(R)-2-methylmalate dehydratase large subunit: leuC (CB0101_09760); 3-isopropylmalate/(R)-2-methylmalate dehydratase small subunit: CB0101_09765.
3. 2-Methylmaleate <=> D-erythro-3-Methylmalate. 2-Methylmaleate + H2O <=> D-erythro-3-Methylmalate (R03898, EC 4.2.1.35). Catalysed by 3-isopropylmalate/(R)-2-methylmalate dehydratase large subunit: leuC; 3-isopropylmalate/(R)-2-methylmalate dehydratase small subunit: CB0101_09765.
4. D-erythro-3-Methylmalate <=> 2-Oxobutanoate. 2-Oxobutanoate + CO2 + NADH + H+ <=> D-erythro-3-Methylmalate + NAD+ (R00994, EC 1.1.1.85). Catalysed by 3-isopropylmalate dehydrogenase: leuB (CB0101_01800).

Further reactions
Pyruvate => (S)-2-Acetolactate. (S)-2-Acetolactate + CO2 <=> 2 Pyruvate (R00226, EC 2.2.1.6). Catalysed by acetolactate synthase I/II/III large subunit: alsS (CB0101_00440); acetolactate synthase I/III small subunit: ilvN (CB0101_05855).
(S)-2-Acetolactate => (R)-Acetoin. (S)-2-Acetolactate <=> (R)-Acetoin + CO2 (R02948, EC 4.1.1.5). Catalysed by acetolactate decarboxylase: budA (CB0101_00445).
